CDP-diacylglycerol biosynthesis in Gaeumannomyces tritici R3-111a-1

Class: Phospholipid metabolism. Proteins placed by automatic annotation (unreviewed entries).

Sub-pathway: CDP-diacylglycerol from sn-glycerol 3-phosphate
Step 3 of 3: phosphatidate cytidylyltransferase (EC 2.7.7.41). Genes: 20344022 (J3NQK8)
  a 1,2-diacyl-sn-glycero-3-phosphate + CTP + H(+) = a CDP-1,2-diacyl-sn-glycerol + diphosphate [RHEA:16229]

Not placed at a step:
Other members. Genes: 20352777 (J3PFP4)
